Molybdopterin biosynthesis in Desulfurobacterium thermolithotrophum DSM 11699

Genome GCF_000191045.1 (Aquificota); 8 of 12 orthologous groups present.

- ModA, ABC-type molybdate transport system, periplasmic component (COG0725): DESTER_RS04265 (WP_013638425.1, 321 aa)
- MoaA, GTP 3',8-cyclase MoaA (COG2896; EC 4.1.99.22): DESTER_RS04235 (WP_013638419.1, 324 aa)
  GTP + AH2 + S-adenosyl-L-methionine = (8S)-3',8-cyclo-7,8-dihydroguanosine 5'-triphosphate + 5'-deoxyadenosine + L-methionine + A + H(+)
- MoaC, Molybdenum cofactor biosynthesis enzyme MoaC (COG0315; EC 4.6.1.17): DESTER_RS04230 (WP_013638418.1, 303 aa)
  (8S)-3',8-cyclo-7,8-dihydroguanosine 5'-triphosphate = cyclic pyranopterin phosphate + diphosphate
- MoaE, Molybdopterin synthase catalytic subunit MoaE (COG0314; EC 2.8.1.12): DESTER_RS04220 (WP_013638416.1, 120 aa)
  2 [molybdopterin-synthase sulfur-carrier protein]-C-terminal-Gly-aminoethanethioate + cyclic pyranopterin phosphate + H2O = molybdopterin + 2 [molybdopterin-synthase sulfur-carrier protein]-C-terminal Gly-Gly + 2 H(+)
- MobA, Molybdopterin-guanine dinucleotide biosynthesis protein A (COG0746; EC 2.7.7.77): DESTER_RS04225 (WP_041737405.1, 182 aa)
  Mo-molybdopterin + GTP + H(+) = Mo-molybdopterin guanine dinucleotide + diphosphate
- MobB, Molybdopterin-guanine dinucleotide biosynthesis adapter protein (COG1763): DESTER_RS04250 (WP_013638422.1, 227 aa)
- MoeA, Molybdopterin Mo-transferase (COG0303; EC 2.10.1.1): DESTER_RS04240 (WP_013638420.1, 408 aa)
  adenylyl-molybdopterin + molybdate = Mo-molybdopterin + AMP + H(+)
- MoaB, Molybdopterin adenylyltransferase MoaB/MogA (COG0521; EC 2.7.7.75): DESTER_RS04230 (WP_013638418.1, 303 aa)
  molybdopterin + ATP + H(+) = adenylyl-molybdopterin + diphosphate
Not found in this genome: ModB (COG4149), ModC (COG4148), MoaD (COG1977), ThiF (COG0476)
